Protoheme biosynthesis in Plenodomus lingam JN3

Class: Porphyrin-containing compound metabolism. Proteins placed by automatic annotation (unreviewed entries).

Sub-pathway: protoheme from protoporphyrin-IX
Step 1 of 1: protoporphyrin ferrochelatase (EC 4.98.1.1). Genes: LEMA_P104270.1 (E5A100)
  heme b + 2 H(+) = protoporphyrin IX + Fe(2+) [RHEA:22584]
